Purine metabolism - Borrelia afzelii (FLI)
KEGG pathway baf00230
Organism: Borrelia afzelii (FLI) (Prokaryotes > Bacteria > Spirochaetota > Borreliella)
The steps and any description are KEGG's general ones. This genome's genes are matched to them by orthology.
Class: Metabolism > Nucleotide metabolism

[Guanine ribonucleotide biosynthesis, IMP => GDP,GTP (module M00050, partly present)]
1) IMP => Xanthosine 5'-phosphate. IMP + NAD+ + H2O <=> Xanthosine 5'-phosphate + NADH + H+ (R01130, EC 1.1.1.205). Catalysed by IMP dehydrogenase: guaB (BAPKO_5016).
2) Xanthosine 5'-phosphate => GMP. ATP + Xanthosine 5'-phosphate + Ammonia <=> AMP + Diphosphate + GMP (R01230, EC 6.3.5.2). Catalysed by GMP synthase (glutamine-hydrolysing): guaA (BAPKO_5017). Alternatively: ATP + Xanthosine 5'-phosphate + L-Glutamine + H2O <=> AMP + Diphosphate + GMP + L-Glutamate (R01231, EC 6.3.5.2). Catalysed by GMP synthase (glutamine-hydrolysing): guaA.
3) GMP <=> GDP. Reaction R00332. No gene is listed for this step.
4) GDP <=> GTP. ATP + GDP <=> ADP + GTP (R00330, EC 2.7.4.6). Catalysed by nucleoside-diphosphate kinase: ndk (BAPKO_0492).

[Adenine ribonucleotide biosynthesis, IMP => ADP,ATP (module M00049, partly present)]
1) IMP => N6-(1,2-Dicarboxyethyl)-AMP. Reaction R01135. No gene is listed for this step.
2) N6-(1,2-Dicarboxyethyl)-AMP => AMP. Reaction R01083. No gene is listed for this step.
3) AMP <=> ADP. ATP + AMP <=> 2 ADP (R00127, EC 2.7.4.3). Catalysed by adenylate kinase: adk (BAPKO_0433).
4) ADP <=> ATP. ATP + NDP <=> ADP + Nucleoside triphosphate (R00331, EC 2.7.4.6). Catalysed by nucleoside-diphosphate kinase: ndk.

[Further reactions]
  Adenosine => Inosine. Adenosine + H2O <=> Inosine + Ammonia (R01560, EC 3.5.4.4). Catalysed by purine-nucleoside/S-methyl-5'-thioadenosine phosphorylase / adenosine deaminase: BAPKO_0496.
  Inosine <=> Hypoxanthine. Inosine + Orthophosphate <=> Hypoxanthine + alpha-D-Ribose 1-phosphate (R01863, EC 2.4.2.1). Catalysed by purine-nucleoside/S-methyl-5'-thioadenosine phosphorylase / adenosine deaminase: BAPKO_0496.
  Guanosine <=> Guanine. Guanosine + Orthophosphate <=> Guanine + alpha-D-Ribose 1-phosphate (R02147, EC 2.4.2.1). Catalysed by purine-nucleoside/S-methyl-5'-thioadenosine phosphorylase / adenosine deaminase: BAPKO_0496.
  D-Ribose 5-phosphate => 5-Phospho-alpha-D-ribose 1-diphosphate. ATP + D-Ribose 5-phosphate <=> AMP + 5-Phospho-alpha-D-ribose 1-diphosphate (R01049, EC 2.7.6.1). Catalysed by ribose-phosphate pyrophosphokinase: prs (BAPKO_0573).
  1-(5'-Phosphoribosyl)-5-amino-4-imidazolecarboxamide <=> 5-Amino-4-imidazolecarboxyamide. 1-(5'-Phosphoribosyl)-5-amino-4-imidazolecarboxamide + Diphosphate <=> 5-Amino-4-imidazolecarboxyamide + 5-Phospho-alpha-D-ribose 1-diphosphate (R04378, EC 2.4.2.7). Catalysed by adenine phosphoribosyltransferase: apt (BAPKO_0826).
  Adenine => Hypoxanthine. Adenine + H2O <=> Hypoxanthine + Ammonia (R01244, EC 3.5.4.2). Catalysed by adenine deaminase: BAPKO_3033.
  dAMP <=> dADP. ATP + dAMP <=> ADP + dADP (R01547, EC 2.7.4.3). Catalysed by adenylate kinase: adk.
  dADP <=> dATP. ATP + dADP <=> ADP + dATP (R01137, EC 2.7.4.6). Catalysed by nucleoside-diphosphate kinase: ndk.
  AMP <=> Adenine. AMP + Diphosphate <=> Adenine + 5-Phospho-alpha-D-ribose 1-diphosphate (R00190, EC 2.4.2.7). Catalysed by adenine phosphoribosyltransferase: apt.
  Adenosine <=> Adenine. Adenosine + Orthophosphate <=> Adenine + alpha-D-Ribose 1-phosphate (R01561, EC 2.4.2.1). Catalysed by purine-nucleoside/S-methyl-5'-thioadenosine phosphorylase / adenosine deaminase: BAPKO_0496.
  ATP => 3',5'-Cyclic AMP. ATP <=> 3',5'-Cyclic AMP + Diphosphate (R00089, EC 4.6.1.1). Catalysed by adenylate cyclase, class 2: BAPKO_0767.
  dGDP <=> dGTP. ATP + dGDP <=> ADP + dGTP (R01857, EC 2.7.4.6). Catalysed by nucleoside-diphosphate kinase: ndk.
  dGTP => dGMP. dGTP + H2O <=> dGMP + Diphosphate (R01855, EC 3.6.1.-). Catalysed by XTP/dITP diphosphohydrolase: BAPKO_0256.
  dZDP => dZTP. dZDP + ATP <=> dZTP + ADP (R12853, EC 2.7.4.6). Catalysed by nucleoside-diphosphate kinase: ndk.
  GTP => Guanosine 3'-diphosphate 5'-triphosphate. ATP + GTP <=> AMP + Guanosine 3'-diphosphate 5'-triphosphate (R00429, EC 2.7.6.5). Catalysed by GTP diphosphokinase / guanosine-3',5'-bis(diphosphate) 3'-diphosphatase: spoT (BAPKO_0200).
  Guanosine 3',5'-bis(diphosphate) <=> GDP. Guanosine 3',5'-bis(diphosphate) + H2O <=> GDP + Diphosphate (R00336, EC 3.1.7.2). Catalysed by GTP diphosphokinase / guanosine-3',5'-bis(diphosphate) 3'-diphosphatase: spoT.
  GTP => 3',5'-Cyclic GMP. GTP <=> 3',5'-Cyclic GMP + Diphosphate (R00434, EC 4.6.1.1). Catalysed by adenylate cyclase, class 2: BAPKO_0767.
  IDP <=> ITP. ATP + IDP <=> ADP + ITP (R00722, EC 2.7.4.6). Catalysed by nucleoside-diphosphate kinase: ndk.
  ITP => IMP. ITP + H2O <=> IMP + Diphosphate (R00720, EC 3.6.1.66). Catalysed by XTP/dITP diphosphohydrolase: BAPKO_0256.
  XTP => Xanthosine 5'-phosphate. XTP + H2O <=> Xanthosine 5'-phosphate + Diphosphate (R02720, EC 3.6.1.66). Catalysed by XTP/dITP diphosphohydrolase: BAPKO_0256.
  dIDP <=> dITP. ATP + dIDP <=> ADP + dITP (R03530, EC 2.7.4.6). Catalysed by nucleoside-diphosphate kinase: ndk.
  dITP => 2'-Deoxyinosine 5'-phosphate. dITP + H2O <=> 2'-Deoxyinosine 5'-phosphate + Diphosphate (R03531, EC 3.6.1.66). Catalysed by XTP/dITP diphosphohydrolase: BAPKO_0256.
  2',3'-Cyclic AMP => 3'-AMP. 2',3'-Cyclic AMP + H2O <=> 3'-AMP (R03537, EC 3.1.4.16). Catalysed by 2',3'-cyclic-nucleotide 2'-phosphodiesterase: BAPKO_0533.
  2',3'-Cyclic GMP => Guanosine 3'-phosphate. 2',3'-Cyclic GMP + H2O <=> Guanosine 3'-phosphate (R05135, EC 3.1.4.16). Catalysed by 2',3'-cyclic-nucleotide 2'-phosphodiesterase: BAPKO_0533.

[Compounds on the reference map, across all species]
ATP; ADP; CO2; Ammonia; AMP; GDP; Glycine; DNA; GTP; RNA; Glyoxylate; 3'-Phosphoadenylyl sulfate; Adenosine 3',5'-bisphosphate; Sulfate; L-Glutamine; ITP; Urea; IDP; D-Ribose 5-phosphate; 5-Phospho-alpha-D-ribose 1-diphosphate; IMP; dATP; GMP; Adenine; Carbamoyl phosphate; dADP; Oxalate; Adenosine; Adenylyl sulfate; Guanine; Hypoxanthine; dGTP; HCO3-; Inosine; ADP-ribose; Deoxyguanosine; dAMP; dGDP; dGMP; Urate; Xanthine; Guanosine; Allantoate; Deoxyadenosine; 3',5'-Cyclic AMP; (S)-Ureidoglycolate; alpha-D-Ribose 1-phosphate; Xanthosine 5'-phosphate; XTP; Oxalureate; 3',5'-Cyclic GMP; Guanosine 3',5'-bis(diphosphate); P1,P4-Bis(5'-adenosyl)tetraphosphate; P1,P4-Bis(5'-guanosyl) tetraphosphate; dIDP; dITP; 3'-AMP; Oxamate; Xanthosine; (S)-Ureidoglycine; (R)(-)-Allantoin; (S)-Allantoin; 2',3'-Cyclic AMP; N-Formiminoglycine; 5-Phosphoribosylamine; Aminoimidazole ribotide; Adenosine tetraphosphate; Inosine 5'-tetraphosphate; N6-(1,2-Dicarboxyethyl)-AMP; 5'-Phosphoribosylglycinamide; 5-Amino-4-imidazolecarboxyamide; 5'-Phosphoribosyl-N-formylglycinamide; P1,P4-Bis(5'-xanthosyl) tetraphosphate; Guanosine 3'-diphosphate 5'-triphosphate; 2-(Formamido)-N1-(5'-phosphoribosyl)acetamidine; 1-(5'-Phosphoribosyl)-5-amino-4-imidazolecarboxamide; 1-(5'-Phosphoribosyl)-5-formamido-4-imidazolecarboxamide; 1-(5-Phospho-D-ribosyl)-5-amino-4-imidazolecarboxylate; 1-(5'-Phosphoribosyl)-5-amino-4-(N-succinocarboxamide)-imidazole; 5-Aminoimidazole; Deoxyinosine; Urate-3-ribonucleoside; 5-Ureido-4-imidazole carboxylate; 5-Amino-4-imidazole carboxylate; Acetyl adenylate; Guanosine 3'-phosphate; 2',3'-Cyclic GMP; Imidazolone; 2'-Deoxyinosine 5'-phosphate; P1,P3-Bis(5'-adenosyl) triphosphate; 5'-Benzoylphosphoadenosine; 5'-Butyrylphosphoinosine; 5-Hydroxyisourate; 5-Hydroxy-2-oxo-4-ureido-2,5-dihydro-1H-imidazole-5-carboxylate; 5-Carboxyamino-1-(5-phospho-D-ribosyl)imidazole; N6-Succino-2-amino-2'-deoxyadenylate; dZMP; dZDP; dZTP; 8-Hydroxyadenine; 2,8-Dihydroxyadenine

[Modules complete in this genome]
  PRPP biosynthesis, ribose-5P => PRPP (M00005)

[Related pathways]
  Pentose phosphate pathway; Arginine biosynthesis; Glycine, serine and threonine metabolism; Glyoxylate and dicarboxylate metabolism; Thiamine metabolism
